Organism: Setaria viridis
Source: MapMan bin assignment (PLAZA 5.0)

Poly(A)-specific ribonuclease (1):
LOC117864345

CCR4-NOT complex (10):
- LOC117860453 (uncharacterized LOC117860453)
- LOC117837543 (uncharacterized LOC117837543)
- LOC117839418 (uncharacterized LOC117839418)
- LOC117850128 (probable NOT transcription complex subunit VIP2)
- LOC117854824 (uncharacterized LOC117854824)
- LOC117838183 (uncharacterized LOC117838183)
- LOC117838081 (carbon catabolite repressor protein 4 homolog 1)
- Sevir.1G349000
- LOC117860452 (uncharacterized LOC117860452)
- LOC117838716 (carbon catabolite repressor protein 4 homolog 1)

MapMan bin: RNA processing > RNA surveillance > mRNA deadenylation-dependent decay > mRNA deadenylation
Identifier: 16.4.2.1
Parent bin: RNA processing > RNA surveillance > mRNA deadenylation-dependent decay
Child terms with annotated genes: RNA processing > RNA surveillance > mRNA deadenylation-dependent decay > mRNA deadenylation > poly(A)-specific ribonuclease (PARN) (1); RNA processing > RNA surveillance > mRNA deadenylation-dependent decay > mRNA deadenylation > CCR4-NOT complex (10)
